Ubiquinone biosynthesis in Antarcticibacterium flavum JB01H24

Genome GCF_006159205.1 (Bacteroidota); 4 of 9 orthologous groups present.

- UbiA, 4-hydroxybenzoate polyprenyltransferase (COG0382; EC 2.5.1.39): FHG64_RS01975 (WP_139064840.1, 304 aa), FHG64_RS10890 (WP_139066432.1, 301 aa)
  an all-trans-polyprenyl diphosphate + 4-hydroxybenzoate = a 4-hydroxy-3-(all-trans-polyprenyl)benzoate + diphosphate
- UbiH, 2-polyprenyl-6-methoxyphenol hydroxylase (COG0654; EC 1.14.13.240): FHG64_RS01495 (WP_139064753.1, 513 aa), FHG64_RS13775 (WP_246054382.1, 447 aa)
  a 2-(all-trans-polyprenyl)phenol + NADPH + O2 + H(+) = a 3-(all-trans-polyprenyl)benzene-1,2-diol + NADP(+) + H2O
- AarF, Probable protein kinase of UbiI (COG0661): FHG64_RS03810 (WP_139065175.1, 550 aa), FHG64_RS15565 (WP_139067263.1, 434 aa)
- UbiG, 2-polyprenyl-6-hydroxyphenol methylase (COG2227; EC 2.1.1.222): FHG64_RS01240 (WP_139064705.1, 241 aa), FHG64_RS07900 (WP_139065891.1, 264 aa), FHG64_RS09500 (WP_246054057.1, 287 aa), FHG64_RS14770 (WP_139067129.1, 279 aa), FHG64_RS14930 (WP_139067158.1, 267 aa), FHG64_RS16915 (WP_139067493.1, 214 aa), FHG64_RS16970 (WP_139067504.1, 208 aa)
  a 3-(all-trans-polyprenyl)benzene-1,2-diol + S-adenosyl-L-methionine = a 2-methoxy-6-(all-trans-polyprenyl)phenol + S-adenosyl-L-homocysteine + H(+)
Not found in this genome: UbiC (COG3161), UbiD (COG0043), UbiX (COG0163), COQ7 (COG2941), COQ4 (COG5031)
